L-tryptophan biosynthesis in Corynebacterium qintianiae

Class: Amino-acid biosynthesis. Proteins placed by automatic annotation (unreviewed entries).

Sub-pathway: L-tryptophan from chorismate
Step 1 of 5: anthranilate synthase (EC 4.1.3.27). Genes: G7Y29_10540 (A0A7T0KNG0)
  chorismate + L-glutamine = anthranilate + pyruvate + L-glutamate + H(+) [RHEA:21732]
Step 2 of 5: anthranilate phosphoribosyltransferase (EC 2.4.2.18). Genes: trpD (G7Y29_10550, A0A7T0KM33)
  N-(5-phospho-beta-D-ribosyl)anthranilate + diphosphate = 5-phospho-alpha-D-ribose 1-diphosphate + anthranilate [RHEA:11768]
Step 4 of 5: indole-3-glycerol-phosphate synthase (EC 4.1.1.48). Genes: G7Y29_07030 (A0A7T0PFA4)
  1-(2-carboxyphenylamino)-1-deoxy-D-ribulose 5-phosphate + H(+) = (1S,2R)-1-C-(indol-3-yl)glycerol 3-phosphate + CO2 + H2O [RHEA:23476]
Step 4 of 5: indole-3-glycerol-phosphate synthase (EC 4.1.1.48); phosphoribosylanthranilate isomerase (EC 5.3.1.24). Genes: trpCF (G7Y29_10555, A0A7T0KMI8)
  1-(2-carboxyphenylamino)-1-deoxy-D-ribulose 5-phosphate + H(+) = (1S,2R)-1-C-(indol-3-yl)glycerol 3-phosphate + CO2 + H2O [RHEA:23476]
  N-(5-phospho-beta-D-ribosyl)anthranilate = 1-(2-carboxyphenylamino)-1-deoxy-D-ribulose 5-phosphate [RHEA:21540]
Step 5 of 5: tryptophan synthase (EC 4.2.1.20). Genes: trpB (G7Y29_10560, A0A7T0KM28), trpA (G7Y29_10565, A0A7T0KMW0)
  (1S,2R)-1-C-(indol-3-yl)glycerol 3-phosphate + L-serine = D-glyceraldehyde 3-phosphate + L-tryptophan + H2O [RHEA:10532]
